EMBL GEMs Arthrobacter alpinus ERGS4 06: Histidine metabolism
Organism: Arthrobacter alpinus ERGS4 06
13 reactions and 13 genes.
The model file names no subsystems; reactions are grouped by the subsystem or pathway that their identifiers have in BiGG, VMH, KEGG or MetaCyc, so a group may be only a fragment of its pathway.

1. Formimidoylglutamase (FGLU), EC 3.5.3.8
   H+ + H2O + N-Formimidoyl-L-glutamate → L-Glutamate + Formamide  (cytosol)
   Genes: WP_062292862.1

2. Histidinol-phosphate transaminase (HSTPT), EC 2.6.1.9
   L-Glutamate + 3-(Imidazol-4-yl)-2-oxopropyl phosphate → 2-Oxoglutarate + L-Histidinol phosphate  (cytosol)
   Genes: WP_062285995.1 or WP_062290623.1

3. Histidinol-phosphatase (HISTP), EC 3.1.3.15
   H2O + L-Histidinol phosphate → L-Histidinol + Phosphate  (cytosol)

4. Histidinol dehydrogenase (HISTD), EC 1.1.1.23
   H2O + L-Histidinol + 2 NAD+ → 3 H+ + L-Histidine + 2 NADH  (cytosol)
   Genes: WP_062290196.1

5. Histidase r (HISDr), EC 4.3.1.3
   L-Histidine → Ammonium + Urocanate  (cytosol)
   Genes: WP_062286350.1

6. Urocanase (URCN), EC 4.2.1.49
   H2O + Urocanate → 4-Imidazolone-5-propanoate  (cytosol)
   Genes: WP_062287468.1

7. Phosphoribosylpyrophosphate synthetase (PRPPS), EC 2.7.6.1
   ATP + Alpha-D-Ribose 5-phosphate ⇌ AMP + H+ + 5-Phospho-alpha-D-ribose 1-diphosphate  (cytosol)
   Genes: WP_062291376.1

8. ATP phosphoribosyltransferase (ATPPRT), EC 2.4.2.17
   ATP + 5-Phospho-alpha-D-ribose 1-diphosphate → Diphosphate + 1-(5-Phosphoribosyl)-ATP  (cytosol)
   Genes: WP_062289968.1

9. Phosphoribosyl-ATP pyrophosphatase (PRATPP), EC 3.6.1.31
   H2O + 1-(5-Phosphoribosyl)-ATP → H+ + Diphosphate + 1-(5-Phosphoribosyl)-AMP  (cytosol)
   Genes: WP_062289973.1

10. Phosphoribosyl-AMP cyclohydrolase (PRAMPC), EC 3.5.4.19
   H2O + 1-(5-Phosphoribosyl)-AMP → 1-(5-Phosphoribosyl)-5-[(5-phosphoribosylamino)methylideneamino]imidazole-4-carboxamide  (cytosol)
   Genes: WP_062289962.1

11. 1-(5-phosphoribosyl)-5-[(5-phosphoribosylamino)methylideneamino)imidazole-4-carboxamide isomerase (PRMICI), EC 5.3.1.16
   1-(5-Phosphoribosyl)-5-[(5-phosphoribosylamino)methylideneamino]imidazole-4-carboxamide ⇌ 5-[(5-phospho-1-deoxyribulos-1-ylamino)methylideneamino]-1-(5-phosphoribosyl)imidazole-4-carboxamide  (cytosol)
   Genes: WP_062290612.1

12. Imidazole-glycerol-3-phosphate synthase (IG3PS), EC 4.1.3.-
   L-Glutamine + 5-[(5-phospho-1-deoxyribulos-1-ylamino)methylideneamino]-1-(5-phosphoribosyl)imidazole-4-carboxamide → 5-Amino-1-(5-Phospho-D-ribosyl)imidazole-4-carboxamide + D-erythro-1-(Imidazol-4-yl)glycerol 3-phosphate + L-Glutamate + H+  (cytosol)
   Genes: WP_062289965.1

13. Imidazoleglycerol-phosphate dehydratase (IGPDH), EC 4.2.1.19
   D-erythro-1-(Imidazol-4-yl)glycerol 3-phosphate → H2O + 3-(Imidazol-4-yl)-2-oxopropyl phosphate  (cytosol)
   Genes: WP_062290619.1